Glycerophospholipid metabolism in Amantichitinum ursilacus

Class: Membrane lipid metabolism. Proteins placed by automatic annotation (unreviewed entries).

Member: glycerol-3-phosphate dehydrogenase [NAD(P)(+)] (EC 1.1.1.94); glycerol-3-phosphate dehydrogenase (NAD(+)) (EC 1.1.1.8). Genes: gpsA (WG78_06725, A0A0N0GQE7)
  sn-glycerol 3-phosphate + NAD(+) = dihydroxyacetone phosphate + NADH + H(+) [RHEA:11092]
  sn-glycerol 3-phosphate + NADP(+) = dihydroxyacetone phosphate + NADPH + H(+) [RHEA:11096]
